# Pyruvate metabolism - Eremothecium cymbalariae
KEGG pathway erc00620
Organism: Eremothecium cymbalariae (Eukaryotes > Fungi > Ascomycetes > Saccharomycetes)
The steps and any description are KEGG's general ones. This genome's genes are matched to them by orthology.
Only part of this genome's gene assignments is listed here.
Class: Metabolism > Carbohydrate metabolism

## Pyruvate oxidation, pyruvate => acetyl-CoA (module M00307, complete in this genome)
(1) Pyruvate + Thiamin diphosphate => 2-(alpha-Hydroxyethyl)thiamine diphosphate. Pyruvate + Thiamin diphosphate <=> 2-(alpha-Hydroxyethyl)thiamine diphosphate + CO2 (R00014, EC 1.2.4.1). Catalysed by pyruvate dehydrogenase E1 component subunit alpha: Ecym_3509; pyruvate dehydrogenase E1 component subunit beta: Ecym_3066.
(2) 2-(alpha-Hydroxyethyl)thiamine diphosphate + Enzyme N6-(lipoyl)lysine <=> [Dihydrolipoyllysine-residue acetyltransferase] S-acetyldihydrolipoyllysine + Thiamin diphosphate (R03270, EC 1.2.4.1). Catalysed by pyruvate dehydrogenase E1 component subunit alpha: Ecym_3509; pyruvate dehydrogenase E1 component subunit beta: Ecym_3066.
(3) [Dihydrolipoyllysine-residue acetyltransferase] S-acetyldihydrolipoyllysine <=> Acetyl-CoA + Enzyme N6-(dihydrolipoyl)lysine. Acetyl-CoA + Enzyme N6-(dihydrolipoyl)lysine <=> CoA + [Dihydrolipoyllysine-residue acetyltransferase] S-acetyldihydrolipoyllysine (R02569, EC 2.3.1.12). Catalysed by pyruvate dehydrogenase E2 component (dihydrolipoyllysine-residue acetyltransferase): Ecym_5391.
- Alternative to steps 1-3: Pyruvate => Acetyl-CoA. Pyruvate + CoA + NAD+ <=> Acetyl-CoA + CO2 + NADH + H+ (R00209, EC 1.2.1.104). Catalysed by pyruvate dehydrogenase E1 component subunit alpha: Ecym_3509; pyruvate dehydrogenase E1 component subunit beta: Ecym_3066; dihydrolipoyl dehydrogenase: Ecym_1455; pyruvate dehydrogenase E2 component (dihydrolipoyllysine-residue acetyltransferase): Ecym_5391.
(4) Enzyme N6-(dihydrolipoyl)lysine <=> Enzyme N6-(lipoyl)lysine. Enzyme N6-(dihydrolipoyl)lysine + NAD+ <=> Enzyme N6-(lipoyl)lysine + NADH + H+ (R07618, EC 1.8.1.4). Catalysed by dihydrolipoyl dehydrogenase: Ecym_1455.

## Further reactions
- Oxaloacetate <=> (S)-Malate. (S)-Malate + NAD+ <=> Oxaloacetate + NADH + H+ (R00342, EC 1.1.1.37). Catalysed by malate dehydrogenase: Ecym_2046, Ecym_3407.
- Phosphoenolpyruvate => Pyruvate. ATP + Pyruvate <=> ADP + Phosphoenolpyruvate (R00200, EC 2.7.1.40). Catalysed by pyruvate kinase: Ecym_5053.
- Acetyl-CoA => Acetate. Acetyl-CoA + H2O <=> CoA + Acetate (R00227, EC 3.1.2.1). Catalysed by acetyl-CoA hydrolase: Ecym_6197.
- Acetate <=> Acetyl adenylate. ATP + Acetate <=> Diphosphate + Acetyl adenylate (R00316, EC 6.2.1.1). Catalysed by acetyl-CoA synthetase: Ecym_4207, Ecym_5013.
- Acetyl adenylate <=> Acetyl-CoA. Acetyl adenylate + CoA <=> AMP + Acetyl-CoA (R00236, EC 6.2.1.1). Catalysed by acetyl-CoA synthetase: Ecym_4207, Ecym_5013.
- Acetyl-CoA => Acetoacetyl-CoA. 2 Acetyl-CoA <=> CoA + Acetoacetyl-CoA (R00238, EC 2.3.1.9). Catalysed by acetyl-CoA C-acetyltransferase: Ecym_6042.
- Acetyl-CoA => (R)-2-Hydroxybutane-1,2,4-tricarboxylate. Acetyl-CoA + H2O + 2-Oxoglutarate <=> (R)-2-Hydroxybutane-1,2,4-tricarboxylate + CoA (R00271, EC 2.3.3.14). Catalysed by homocitrate synthase: Ecym_8045.
- Acetyl-CoA => (S)-Malate. (S)-Malate + CoA <=> Acetyl-CoA + H2O + Glyoxylate (R00472, EC 2.3.3.9). Catalysed by malate synthase: Ecym_5429.
- (S)-Malate <=> Pyruvate. (S)-Malate + NAD+ <=> Pyruvate + CO2 + NADH + H+ (R00214, EC 1.1.1.38). Catalysed by malate dehydrogenase (oxaloacetate-decarboxylating): Ecym_7259.
- Pyruvate => Oxaloacetate. ATP + Pyruvate + HCO3- <=> ADP + Orthophosphate + Oxaloacetate (R00344, EC 6.4.1.1). Catalysed by pyruvate carboxylase: Ecym_3071.
- Acetyl-CoA => Malonyl-CoA. ATP + Acetyl-CoA + HCO3- <=> ADP + Orthophosphate + Malonyl-CoA (R00742, EC 6.4.1.2). Catalysed by acetyl-CoA carboxylase / biotin carboxylase 1: Ecym_2107.
- Acetyl-CoA => alpha-Isopropylmalate. alpha-Isopropylmalate + CoA <=> Acetyl-CoA + 3-Methyl-2-oxobutanoic acid + H2O (R01213, EC 2.3.3.13). Catalysed by 2-isopropylmalate synthase: Ecym_5413.
- (R)-Lactate => Pyruvate. (R)-Lactate + 2 Ferricytochrome c <=> Pyruvate + 2 Ferrocytochrome c + 2 H+ (R00197, EC 1.1.2.4). Catalysed by D-lactate dehydrogenase (cytochrome): Ecym_4096.
- Pyruvate => (R)-Lactate. Pyruvate + (R)-2-Hydroxyglutarate <=> (R)-Lactate + 2-Oxoglutarate (R11593, EC 1.1.99.40). Catalysed by (R)-2-hydroxyglutarate---pyruvate transhydrogenase: Ecym_8034.
- Oxaloacetate <=> Phosphoenolpyruvate. ATP + Oxaloacetate <=> ADP + Phosphoenolpyruvate + CO2 (R00341, EC 4.1.1.49). Catalysed by phosphoenolpyruvate carboxykinase (ATP): Ecym_4013.
- Phosphoenolpyruvate => Pyruvate. Nucleoside triphosphate + Pyruvate <=> NDP + Phosphoenolpyruvate (R02320, EC 2.7.1.40). Catalysed by pyruvate kinase: Ecym_5053.
- (S)-Malate <=> Fumarate. (S)-Malate <=> Fumarate + H2O (R01082, EC 4.2.1.2). Catalysed by fumarate hydratase, class II: Ecym_3016.
- Ethanol <=> Acetaldehyde. Ethanol + NADP+ <=> Acetaldehyde + NADPH + H+ (R00746, EC 1.1.1.2). Catalysed by alcohol dehydrogenase (NADP+): Ecym_1093.
- Acetaldehyde <=> Acetate. Acetaldehyde + NAD+ + H2O <=> Acetate + NADH + H+ (R00710, EC 1.2.1.3). Catalysed by aldehyde dehydrogenase (NAD+): Ecym_3381, Ecym_5004.
- Ethanol <=> Acetaldehyde. Ethanol + NAD+ <=> Acetaldehyde + NADH + H+ (R00754, EC 1.1.1.1). Catalysed by S-(hydroxymethyl)glutathione dehydrogenase / alcohol dehydrogenase: Ecym_4723; alcohol dehydrogenase, propanol-preferring: Ecym_5331, Ecym_7391.
- (R)-S-Lactoylglutathione => (R)-Lactate. (R)-S-Lactoylglutathione + H2O <=> Glutathione + (R)-Lactate (R01736, EC 3.1.2.6). Catalysed by hydroxyacylglutathione hydrolase: Ecym_5494.

## Modules complete in this genome
- Pyruvate oxidation, pyruvate => acetyl-CoA (M00307)
